Toluene degradation - Actimicrobium sp. CCC2.4
KEGG pathway actb00623
Organism: Actimicrobium sp. CCC2.4 (Prokaryotes > Bacteria > Betaproteobacteria > Actimicrobium)
Derived from the reference map by orthology, which does not show that the pathway is active here.
Class: Metabolism > Xenobiotics biodegradation and metabolism

[Reactions]
  3-Chloro-2-methyldienelactone => 3-Chloro-2-methylmaleylacetate. 3-Chloro-2-methyldienelactone + H2O <=> 3-Chloro-2-methylmaleylacetate (R09220, EC 3.1.1.45). Catalysed by carboxymethylenebutenolidase: RHM62_18230.
  2-Chloro-5-methyl-cis-dienelactone => 2-Chloro-5-methylmaleylacetate. 2-Chloro-5-methyl-cis-dienelactone + H2O <=> 2-Chloro-5-methylmaleylacetate (R09222, EC 3.1.1.45). Catalysed by carboxymethylenebutenolidase: RHM62_18230.
